A KEGG organism pathway
Organism: Cercocebus atys (sooty mangabey) (Eukaryotes > Animals > Mammals > Primates)
Projected from a reference pathway through KEGG orthologs, so not all of it need apply to this organism.

[Interactions and regulation (reference wiring, genes placed by orthology)]
  RORA/RORB/RORC is linked to NFIL3, BMAL1 and CRY1/CRY2 (relation type not given).
  CREB1 is linked to PER1/PER2/PER3 (relation type not given).
  NR1D1/NR1D2 is linked to NFIL3, BMAL1 and CRY1/CRY2 (relation type not given).
  NFIL3 is linked to RORA/RORB/RORC, NR1D1/NR1D2 and PER1/PER2/PER3 (relation type not given).
  BHLHE40/BHLHE41 is linked to BMAL1 (relation type not given).
  DBP is linked to RORA/RORB/RORC, NR1D1/NR1D2 and PER1/PER2/PER3 (relation type not given).
  The complex of CRY1/CRY2 + PER2 + CSNK1D/105573173 [CSNK1E] is linked to the complex of BMAL1 + CLOCK/NPAS2 (relation type not given).
  The complex of BMAL1 + CLOCK/NPAS2 is linked to CRY1/CRY2, PER1/PER2/PER3, BHLHE40/BHLHE41, DBP and NR1D1/NR1D2 (relation type not given).
  CSNK1D/105573173 [CSNK1E] is linked to PER1/PER2/PER3 (relation type not given).
  The complex of RBX1/CUL1/SKP1 + FBXW11/BTRC is linked to PER1/PER2/PER3 (relation type not given).
  The complex of RBX1/CUL1/SKP1 + FBXL21 is linked to CRY1/CRY2 (relation type not given).
  FBXL21 is linked to FBXL3 (relation type not given).
  The complex of RBX1/CUL1/SKP1 + FBXL3 is linked to CRY1/CRY2 (relation type not given).
  PRKAA1 group (PRKAA1, PRKAA2, PRKAB1, PRKAB2, PRKAG1, PRKAG2, PRKAG3) is linked to CRY1/CRY2 (relation type not given).

[Genes]
  CLOCK (105592012): LOW QUALITY PROTEIN: circadian locomoter output cycles protein kaput [K02223; EC 2.3.1.48]
  CRY1 (105573254): cryptochrome [K02295]
  CRY2 (105592786): cryptochrome [K02295]
  BMAL1 (105595710): aryl hydrocarbon receptor nuclear translocator-like protein 1 [K02296]
  PER2 (105577907): period circadian protein homolog 2 isoform X1 [K02633]
  SKP1 (105599767): S-phase kinase-associated protein 1 [K03094]
  CUL1 (105584691): cullin-1 isoform X1 [K03347]
  FBXW11 (105581652): F-box/WD repeat-containing protein 11 isoform X1 [K03362]
  BTRC (105581859): F-box/WD repeat-containing protein 1A isoform X1 [K03362]
  NR1D1 (105579568): nuclear receptor subfamily 1 group D member 1 [K03728]
  BHLHE40 (105585728): class B basic helix-loop-helix protein 2 [K03729]
  BHLHE41 (105601394): class B basic helix-loop-helix protein 3 [K03730]
  RBX1 (105572541): E3 ubiquitin-protein ligase RBX1 isoform X1 [K03868; EC 2.3.2.32]
  CREB1 (105580103): cyclic AMP-responsive element-binding protein 1 isoform X1 [K05870]
  PRKAA1 (105583464): 5'-AMP-activated protein kinase catalytic subunit alpha-1 isoform X1 [K07198; EC 2.7.11.31]
  PRKAA2 (105595984): 5'-AMP-activated protein kinase catalytic subunit alpha-2 isoform X1 [K07198; EC 2.7.11.31]
  PRKAB1 (105592759): 5'-AMP-activated protein kinase subunit beta-1 isoform X1 [K07199]
  PRKAB2 (105592874): 5'-AMP-activated protein kinase subunit beta-2 isoform X1 [K07199]
  PRKAG1 (105580394): 5'-AMP-activated protein kinase subunit gamma-1 isoform X1 [K07200]
  PRKAG2 (105584758): 5'-AMP-activated protein kinase subunit gamma-2 isoform X1 [K07200]
  PRKAG3 (105587054): 5'-AMP-activated protein kinase subunit gamma-3 [K07200]
  NR1D2 (105578286): nuclear receptor subfamily 1 group D member 2 [K08531]
  RORA (105601071): RAR-related orphan receptor alpha [K08532]
  RORB (105584189): RAR-related orphan receptor beta [K08533]
  RORC (105590242): RAR-related orphan receptor gamma [K08534]
  CSNK1D (105588562): casein kinase I isoform delta isoform X1 [K08959; EC 2.7.11.1]
  105573173: casein kinase I isoform epsilon-like [K08960; EC 2.7.11.1]
  NPAS2 (105583664): neuronal PAS domain-containing protein 2 [K09026]
  DBP (105595244): albumin D box-binding protein [K09056]
  NFIL3 (105578688): nuclear factor, interleukin 3 regulated [K09059]
  FBXL3 (105597926): F-box/LRR-repeat protein 3 [K10269]
  FBXL21 (105599806): LOW QUALITY PROTEIN: F-box/LRR-repeat protein 21 [K10287]
  PER1 (105581952): period circadian protein homolog 1 isoform X1 [K21944]
  PER3 (105580920): period circadian protein homolog 3 isoform X1 [K21945]

This pathway is Circadian rhythm - Cercocebus atys (sooty mangabey).
KEGG pathway caty04710
Class: Organismal Systems > Environmental adaptation
